Chorismate biosynthesis in Parasedimentitalea huanghaiensis

Class: Metabolic intermediate biosynthesis. Proteins placed by automatic annotation (unreviewed entries).

Sub-pathway: chorismate from D-erythrose 4-phosphate and phosphoenolpyruvate
Step 2 of 7: 3-dehydroquinate synthase (EC 4.2.3.4). Genes: aroB (GO984_00975, A0A6L6WAZ7)
  7-phospho-2-dehydro-3-deoxy-D-arabino-heptonate = 3-dehydroquinate + phosphate [RHEA:21968]
Step 3 of 7: 3-dehydroquinate dehydratase (EC 4.2.1.10). Genes: aroQ (GO984_01675, A0A6L6WB77)
  3-dehydroquinate = 3-dehydroshikimate + H2O [RHEA:21096]
Step 4 of 7: shikimate dehydrogenase (NADP(+)) (EC 1.1.1.25). Genes: aroE (GO984_18560, A0A6L6WJH2)
  shikimate + NADP(+) = 3-dehydroshikimate + NADPH + H(+) [RHEA:17737]
Step 5 of 7: shikimate kinase (EC 2.7.1.71). Genes: aroK (GO984_00970, A0A6L6W9S7), aroK (GO984_11705, A0A6L6WIP8)
  shikimate + ATP = 3-phosphoshikimate + ADP + H(+) [RHEA:13121]
Step 6 of 7: 3-phosphoshikimate 1-carboxyvinyltransferase (EC 2.5.1.19). Genes: aroA (GO984_03885, A0A6L6WCH7)
  3-phosphoshikimate + phosphoenolpyruvate = 5-O-(1-carboxyvinyl)-3-phosphoshikimate + phosphate [RHEA:21256]
Step 7 of 7: chorismate synthase (EC 4.2.3.5). Genes: aroC (GO984_11845, A0A6L6WLD8)
  5-O-(1-carboxyvinyl)-3-phosphoshikimate = chorismate + phosphate [RHEA:21020]
